Organism: Chitinophaga agri H33E-04, genome GCF_010093065.1 (Bacteroidota); 19 of 24 orthologous groups of one pathway present.

- CysG, Uroporphyrinogen-III C-methyltransferase (COG0007; EC 2.1.1.107): GWR21_RS12575 (WP_162332089.1, 258 aa), GWR21_RS27195 (WP_162334857.1, 252 aa)
- CobF, Precorrin-2 methylase (COG2243; EC 2.1.1.130): GWR21_RS02590 (WP_162330224.1, 236 aa)
- CobJ, Precorrin-3B methylase (COG1010; EC 2.1.1.131): GWR21_RS02585 (WP_162330223.1, 451 aa)
- CobM, Precorrin-4 methylase (COG2875; EC 2.1.1.133;EC 2.1.1.271): GWR21_RS02575 (WP_162330221.1, 611 aa)
- CobK, Precorrin-6x reductase (COG2099; EC 1.3.1.54): GWR21_RS02570 (WP_162330220.1, 252 aa)
- CobL, Precorrin-6B methylase 1 (COG2241; EC 2.1.1.132): GWR21_RS02580 (WP_162330222.1, 398 aa)
- CobL, Precorrin-6B methylase 2 (COG2242; EC 2.1.1.132): GWR21_RS02580 (WP_162330222.1, 398 aa)
- CobH, Precorrin-8X methylmutase CbiC/CobH (COG2082; EC 5.4.99.61): GWR21_RS02585 (WP_162330223.1, 451 aa)
- CobB, Cobyrinic acid a,c-diamide synthase (COG1797; EC 6.3.5.9;EC6.3.5.11): GWR21_RS02630 (WP_162330231.1, 429 aa)
- CobN, Cobalamin biosynthesis protein CobN, Mg-chelatase (COG1429; EC 6.6.1.2): GWR21_RS02520 (WP_162330210.1, 1253 aa)
- PduO, Cob(II)alamin adenosyltransferase (COG2096; EC 2.5.1.17): GWR21_RS02525 (WP_162330211.1, 192 aa), GWR21_RS13790 (WP_162332310.1, 187 aa)
- CobQ, Cobyric acid synthase (COG1492; EC 6.3.5.10): GWR21_RS02625 (WP_162330230.1, 491 aa)
- CbiB, Cobalamin biosynthesis protein CobD/CbiB (COG1270; EC 6.3.1.10): GWR21_RS02615 (WP_162330228.1, 314 aa)
- CobU, Adenosyl cobinamide kinase/adenosyl cobinamide phosphate guanylyltransferase (COG2087; EC 2.7.7.62;EC 2.7.1.156): GWR21_RS02545 (WP_162330215.1, 167 aa)
- CobS, Cobalamin synthase CobS (adenosylcobinamide-GDP ribazoletransferase) (COG0368; EC 2.7.8.26): GWR21_RS02535 (WP_162330213.1, 267 aa)
- SirB, Sirohydrochlorin ferrochelatase (COG2138; EC 4.99.1.3): GWR21_RS02595 (WP_238430146.1, 310 aa)
- CbiG, Cobalt-precorrin 5A hydrolase (COG2073; EC 3.7.1.12): GWR21_RS02575 (WP_162330221.1, 611 aa)
- CbiD, Cobalt-precorrin-5B methyltransferase (COG1903; EC 2.1.1.195): GWR21_RS02565 (WP_162330219.1, 360 aa)
- CobT, NaMN:DMB phosphoribosyltransferase (COG2038; EC 2.4.2.21): GWR21_RS02540 (WP_162330214.1, 346 aa)
Not found in this genome: CobT2 (COG4547), BtuR (COG2109), CobY (COG2266), CbiK (COG4822), CbiZ (COG1865)

Pathway or system: Cobalamine/B12 biosynthesis.
